# Protein modification > S-nitrosylation > protein-S-nitrosothiol reductase (TRX5)

Organism: Lolium perenne
Source: MapMan bin assignment (PLAZA 5.0)

Genes assigned to this bin (1):
- V3.Lp_chr1_0G17250

Identifier: 18.7.2
Parent bin: Protein modification > S-nitrosylation
